Methylglyoxal degradation in Croceibacterium atlanticum

Class: Secondary metabolite metabolism. Proteins placed by automatic annotation (unreviewed entries).

Sub-pathway: (R)-lactate from methylglyoxal
Step 2 of 2: hydroxyacylglutathione hydrolase (EC 3.1.2.6). Genes: gloB_1 (WYH_00207, A0A0F7KQ59)
  an S-(2-hydroxyacyl)glutathione + H2O = a 2-hydroxy carboxylate + glutathione + H(+) [RHEA:21864]
